One subsystem of AGORA2 Paenibacillus antibioticophila GD11, a genome-scale metabolic model of Paenibacillus antibioticophila GD11, version 2.01: 4 reactions and 3 genes.
Reactions are grouped by the subsystem they have in other AGORA2 strains.

- glyoxylate + H2O + NAD+ -> 2 H+ + NADH + oxalate(2-) in the cytoplasm. Glyoxylate Oxidase, encoded by TX85_RS15850.
- 2-phosphonatoglycolate(3-) + H2O -> glycolate + phosphate in the cytoplasm. Phosphoglycolate Phosphatase (EC 3.1.3.18), encoded by TX85_RS03230.
- 2-Hydroxy-3-oxopropanoate + H+ + NADH -> D-glycerate + NAD+ in the cytoplasm. tartronate semialdehyde reductase irreversible, encoded by TX85_RS19195.
- 2-Hydroxy-3-oxopropanoate + H+ + NADPH <-> D-glycerate + NADP+ in the cytoplasm. tartronate semialdehyde reductase, NADP (EC 1.1.1.60), encoded by TX85_RS19195.

Subsystem: Glyoxylate and dicarboxylate metabolism